MapMan bin: Protein translocation > peroxisome > importomer translocation system > receptor polyubiquitination system > component Pex2
Species: Malus domestica
Database: MapMan bin assignment (PLAZA 5.0)
Identifier: 23.4.1.4.1
Parent bin: Protein translocation > peroxisome > importomer translocation system > receptor polyubiquitination system

Genes assigned to this bin (2):
- MD09G1208200
- MD17G1189500
